Cell cycle - Pelecanus crispus (Dalmatian pelican)
KEGG pathway pcri04110
Organism: Pelecanus crispus (Dalmatian pelican) (Eukaryotes > Animals > Birds > other Neoaves)
Derived from the reference map by orthology, which does not show that the pathway is active here.
Class: Cellular Processes > Cell growth and death

Mitotic cell cycle progression is accomplished through a reproducible sequence of events, DNA replication (S phase) and mitosis (M phase) separated temporally by gaps known as G1 and G2 phases. Cyclin-dependent kinases (CDKs) are key regulatory enzymes, each consisting of a catalytic CDK subunit and an activating cyclin subunit. CDKs regulate the cell's progression through the phases of the cell cycle by modulating the activity of key substrates. Downstream targets of CDKs include transcription factor E2F and its regulator Rb. Precise activation and inactivation of CDKs at specific points in the cell cycle are required for orderly cell division. Cyclin-CDK inhibitors (CKIs), such as p16Ink4a, p15Ink4b, p27Kip1, and p21Cip1, are involved in the negative regulation of CDK activities, thus providing a pathway through which the cell cycle is negatively regulated. Eukaryotic cells respond to DNA damage by activating signaling pathways that promote cell cycle arrest and DNA repair. In response to DNA damage, the checkpoint kinase ATM phosphorylates and activates Chk2, which in turn directly phosphorylates and activates p53 tumor suppressor protein. p53 and its transcriptional targets play an important role in both G1 and G2 checkpoints. ATR-Chk1-mediated protein degradation of Cdc25A protein phosphatase is also a mechanism conferring intra-S-phase checkpoint activation.

[Interactions and regulation (reference wiring, genes placed by orthology)]
- The complex of SMAD4 + SMAD2 induces expression of CDKN1A/104032720 [CDKN1A].
- CDKN1A/104032720 [CDKN1A] inhibits CCND1/CCND2/CCND3, CCNE1/CCNE2 and CCNA2/CCNA1.
- CCND1/CCND2/CCND3 inhibits RBL1/RBL2 and RB1 by phosphorylation.
- RBL1/RBL2 dissociates from the complex of TFDP1/TFDP2 + E2F5/E2F4.
- RB1 dissociates from the complex of TFDP1/TFDP2 + E2F3.
- The complex of TFDP1/TFDP2 + E2F3 induces expression of CCNE1/CCNE2.
- CCNE1/CCNE2 inhibits RB1 by phosphorylation.
- CCNA2/CCNA1 inhibits RB1, E2F3 and FZR1 by phosphorylation.
- TGFB2/TGFB3 indirectly activates SMAD2.
- The complex of SKP1/CUL1 + SKP2 inhibits CDKN1A/104032720 [CDKN1A] by ubiquitination.
- MDM2 inhibits RB1.
- ATR activates CHEK2 by phosphorylation.
- CHEK2 inhibits CDC25A by phosphorylation.
- CDC25A activates CDK1 by dephosphorylation.
- CDKN2C inhibits CCND1/CCND2/CCND3.
- GADD45G activates PCNA.
- GADD45G inhibits CCNB1/CCNB2/CCNB3.
- PCNA inhibits CCND1/CCND2/CCND3.
- SFN inhibits CCNB1/CCNB2/CCNB3.
- BUB1 binds BUB3.
- The complex of BUB1B + MAD2L1/MAD2L2 + BUB3 inhibits ANAPC2 group (ANAPC2, CDC27, ANAPC4, ANAPC5, CDC16, ANAPC7, CDC23, ANAPC10, ANAPC13, ANAPC16).
- The complex of CDC20 + ANAPC2 group inhibits PTTG1 by ubiquitination.
- The complex of CDC20 + ANAPC2 group indirectly activates the complex of FZR1 + ANAPC2 group.
- The complex of FZR1 + ANAPC2 group inhibits PLK1 by ubiquitination.
- The complex of CDK7 + CCNH activates CDK1 by phosphorylation.
- The complex of CDK1 + CCNA2/CCNA1 phosphorylates RB1.
- The complex of CDK1 + CCNB1/CCNB2/CCNB3 activates PLK1 by phosphorylation.
- The complex of SKP1/CUL1 + SKP2 inhibits CCNE1/CCNE2 by ubiquitination.
- ABL1 binds RB1.
- HDAC1/HDAC2 binds RB1.
- WEE2/WEE1 inhibits CDK1 by phosphorylation.
- CDKN1A/104032720 [CDKN1A] indirectly inhibits FBXO5.
- The complex of FBXO5 + ANAPC2 group inhibits FZR1.
- CDC14B/CDC14A activates the complex of FZR1 + ANAPC2 group by dephosphorylation.

[Genes]
- CCND1 (104029611): G1/S-specific cyclin-D1 [K04503]
- CCND2 (104031418): G1/S-specific cyclin-D2 [K10151]
- CCND3 (104036009): G1/S-specific cyclin-D3 [K10152]
- RB1 (104037946): retinoblastoma-associated protein [K06618]
- RBL1 (104024336): retinoblastoma-like protein 1 [K04681]
- RBL2 (104028032): retinoblastoma-like protein 2 [K16332]
- ABL1 (104037001): tyrosine-protein kinase ABL1 [K06619; EC 2.7.10.2]
- HDAC1 (104025218): histone deacetylase 1 [K06067; EC 3.5.1.98]
- HDAC2 (104032354): histone deacetylase 2 [K06067; EC 3.5.1.98]
- E2F3 (104026426): transcription factor E2F3 [K06620]
- E2F5 (104025357): LOW QUALITY PROTEIN: transcription factor E2F5 [K04682]
- E2F4 (104030998): transcription factor E2F4 [K04682]
- TFDP1 (104035943): transcription factor Dp-1-like [K04683]
- TFDP2 (104030950): transcription factor Dp-2 [K09392]
- TGFB2 (104027607): transforming growth factor beta-2 [K13376]
- TGFB3 (104033698): transforming growth factor beta-3 [K13377]
- SMAD2 (104034862): mothers against decapentaplegic homolog 2 isoform X1 [K04500]
- SMAD4 (104032665): mothers against decapentaplegic homolog 4 [K04501]
- ZBTB17 (104037060): LOW QUALITY PROTEIN: zinc finger and BTB domain-containing protein 17-like [K10500]
- CDKN2C (104032352): cyclin-dependent kinase 4 inhibitor C [K06622]
- CDKN1A (104031938): cyclin-dependent kinase inhibitor 1-like [K06625]
- 104032720: cyclin-dependent kinase inhibitor 1-like [K06625]
- CCNE1 (104030143): G1/S-specific cyclin-E1 [K06626]
- CCNE2 (104035857): G1/S-specific cyclin-E2 [K06626]
- SKP1 (104025807): S-phase kinase-associated protein 1 [K03094]
- CUL1 (104035750): cullin-1 [K03347]
- SKP2 (104030830): S-phase kinase-associated protein 2 [K03875]
- CCNA2 (104025767): cyclin-A2 [K06627]
- CCNA1 (104029418): cyclin-A1 [K06627]
- CDT1 (104039045): LOW QUALITY PROTEIN: DNA replication factor Cdt1 [K10727]
- ORC1 (104030066): origin recognition complex subunit 1 [K02603]
- ORC2 (104025367): origin recognition complex subunit 2 [K02604]
- ORC3 (104030050): origin recognition complex subunit 3 isoform X1 [K02605]
- ORC4 (104038319): LOW QUALITY PROTEIN: origin recognition complex subunit 4 [K02606]
- ORC5 (104024503): origin recognition complex subunit 5 [K02607]
- ORC6 (104033821): origin recognition complex subunit 6 [K02608]
- MCM2 (104037255): DNA replication licensing factor MCM2 [K02540; EC 5.6.2.3]
- MCM3 (104024498): DNA replication licensing factor MCM3 [K02541; EC 5.6.2.3]
- MCM4 (104024576): DNA replication licensing factor MCM4 [K02212; EC 5.6.2.3]
- MCM5 (104026828): LOW QUALITY PROTEIN: DNA replication licensing factor MCM5-like [K02209; EC 5.6.2.3]
- MCM6 (104038272): LOW QUALITY PROTEIN: DNA replication licensing factor MCM6 [K02542; EC 5.6.2.3]
- CDC45 (104038608): cell division control protein 45 homolog [K06628]
- TICRR (104038671): treslin [K26117]
- MTBP (104036264): mdm2-binding protein [K26116]
- CDC7 (104036281): cell division cycle 7-related protein kinase [K02214; EC 2.7.11.1]
- DBF4 (104027426): protein DBF4 homolog A [K06629]
- CDK1 (104032603): cyclin-dependent kinase 1 isoform X1 [K02087; EC 2.7.11.22, 2.7.11.23]
- CCNB1 (104024662): G2/mitotic-specific cyclin-B1 [K05868]
- CCNB2 (104026259): G2/mitotic-specific cyclin-B2 [K21770]
- CCNB3 (104035264): G2/mitotic-specific cyclin-B3 [K21771]
- YWHAB (104025874): 14-3-3 protein beta/alpha [K16197]
- YWHAQ (104033332): 14-3-3 protein theta [K16197]
- YWHAZ (104036098): 14-3-3 protein zeta [K16197]
- YWHAE (104029068): 14-3-3 protein epsilon isoform X1 [K06630]
- YWHAG (104033066): 14-3-3 protein gamma [K16198]
- YWHAH (104035725): 14-3-3 protein eta [K16198]
- PLK1 (104025047): serine/threonine-protein kinase PLK1 [K06631; EC 2.7.11.21]
- WEE2 (104025132): wee1-like protein kinase 2 [K06632; EC 2.7.11.1]
- WEE1 (104025626): wee1-like protein kinase [K06632; EC 2.7.11.1]
- CCNH (104024898): cyclin-H [K06634]
- CDK7 (104027774): cyclin-dependent kinase 7 [K02202; EC 2.7.11.22, 2.7.11.23]
- ANAPC2 (104030928): anaphase-promoting complex subunit 2 [K03349]
- CDC27 (104027203): cell division cycle protein 27 homolog [K03350]
- ANAPC4 (104023840): anaphase-promoting complex subunit 4 [K03351]
- ANAPC5 (104028775): anaphase-promoting complex subunit 5 isoform X1 [K03352]
- CDC16 (104024734): cell division cycle protein 16 homolog [K03353]
- ANAPC7 (104035737): anaphase-promoting complex subunit 7 [K03354]
- CDC23 (104034019): cell division cycle protein 23 homolog [K03355]
- ANAPC10 (104032735): anaphase-promoting complex subunit 10 [K03357]
- ANAPC13 (104023739): anaphase-promoting complex subunit 13 [K12456]
- ANAPC16 (104026534): anaphase-promoting complex subunit 16 isoform X1 [K25229]
- CDC20 (104037394): cell division cycle protein 20 homolog [K03363]
- PTTG1 (104030464): securin [K06635]
- SMC1B (104038394): structural maintenance of chromosomes protein 1B-like [K06636]
- SMC3 (104033735): structural maintenance of chromosomes protein 3 [K06669]
- RAD21 (104031993): double-strand-break repair protein rad21 homolog [K06670]
- 104028164: cohesin subunit SA-2-like [K06671]
- STAG2 (104033529): cohesin subunit SA-2 [K06671]
- ATRX (104028317): LOW QUALITY PROTEIN: transcriptional regulator ATRX [K10779]
- DDX11 (104027879): probable ATP-dependent RNA helicase DDX11 [K11273; EC 5.6.2.7]
- NIPBL (104034498): LOW QUALITY PROTEIN: nipped-B-like protein [K06672]
- MAU2 (104031304): MAU2 chromatid cohesion factor homolog [K11266]
- HDAC8 (104035161): histone deacetylase 8 [K11405; EC 3.5.1.98]
- ESCO1 (104035781): N-acetyltransferase ESCO1 [K11268; EC 2.3.1.-]
- WAPL (104037145): wings apart-like protein homolog [K25163]
- SGO1 (104026854): shugoshin-like 1 [K11580]
- PPP2CB (104029367): serine/threonine-protein phosphatase 2A catalytic subunit beta isoform [K04382; EC 3.1.3.16]
- PPP2CA (104039131): serine/threonine-protein phosphatase 2A catalytic subunit alpha isoform [K04382; EC 3.1.3.16]
- PPP2R5E (104024669): serine/threonine-protein phosphatase 2A 56 kDa regulatory subunit epsilon isoform [K11584]
- PPP2R5D (104025314): serine/threonine-protein phosphatase 2A 56 kDa regulatory subunit delta isoform isoform X1 [K11584]
- PPP2R5A (104028723): serine/threonine-protein phosphatase 2A 56 kDa regulatory subunit alpha isoform [K11584]
- PPP2R5C (104028732): serine/threonine-protein phosphatase 2A 56 kDa regulatory subunit gamma isoform [K11584]
- NDC80 (104024804): kinetochore protein NDC80 homolog [K11547]
- KNL1 (104032389): protein CASC5 [K11542]
- TTK (104038901): dual specificity protein kinase TTK [K08866; EC 2.7.12.1]
- MAD2L1 (104024952): mitotic spindle assembly checkpoint protein MAD2A [K02537]
- MAD2L2 (104025402): mitotic spindle assembly checkpoint protein MAD2B [K13728]
- BUB1B (104029641): mitotic checkpoint serine/threonine-protein kinase BUB1 beta [K06637; EC 2.7.11.1]
- BUB3 (104028487): mitotic checkpoint protein BUB3 [K02180]
- BUB1 (104033927): mitotic checkpoint serine/threonine-protein kinase BUB1 [K02178; EC 2.7.11.1]
- TRIP13 (104024643): pachytene checkpoint protein 2 homolog [K22399]
- MAD2L1BP (104024078): MAD2L1-binding protein [K26093]
- FZR1 (104030533): fizzy-related protein homolog [K03364]
- FBXO5 (104034164): F-box only protein 5 [K10292]
- CDC14B (104028989): dual specificity protein phosphatase CDC14B-like [K06639; EC 3.1.3.16, 3.1.3.48]
- CDC14A (104032881): dual specificity protein phosphatase CDC14A [K06639; EC 3.1.3.16, 3.1.3.48]
- CREBBP (104030549): CREB-binding protein [K04498; EC 2.3.1.48]
- EP300 (104036575): LOW QUALITY PROTEIN: histone acetyltransferase p300-like [K04498; EC 2.3.1.48]
- PRKDC (104031782): DNA-dependent protein kinase catalytic subunit [K06642; EC 2.7.11.1]
- ATR (104023816): serine/threonine-protein kinase ATR [K06640; EC 2.7.11.1]
- MDM2 (104032001): E3 ubiquitin-protein ligase Mdm2 isoform X1 [K06643; EC 2.3.2.27]
- GADD45G (104037012): growth arrest and DNA damage-inducible protein GADD45 gamma [K04402]
- PCNA (104033747): proliferating cell nuclear antigen [K04802]
- SFN (104024242): LOW QUALITY PROTEIN: 14-3-3 protein sigma-like [K06644]
- CHEK2 (104034884): serine/threonine-protein kinase Chk2 [K06641; EC 2.7.11.1]
- CDC25A (104024426): M-phase inducer phosphatase 1 [K06645; EC 3.1.3.48]
